Chlorocyclohexane and chlorobenzene degradation - Aquicella siphonis
KEGG pathway asip00361
Organism: Aquicella siphonis (Prokaryotes > Bacteria > other Gammaproteobacteria > Aquicella)
Projected from a reference pathway through KEGG orthologs, so not all of it need apply to this organism.
Class: Metabolism > Xenobiotics biodegradation and metabolism

Reactions:
* 1,3,4,6-Tetrachloro-1,4-cyclohexadiene => 2,4,5-Trichloro-2,5-cyclohexadiene-1-ol. 1,3,4,6-Tetrachloro-1,4-cyclohexadiene + H2O <=> 2,4,5-Trichloro-2,5-cyclohexadiene-1-ol + Hydrochloric acid (R05369, EC 3.8.1.5). Catalysed by haloalkane dehalogenase: dhaAF_2 (AQUSIP_24890), dhaAF_1 (AQUSIP_11620).
* 2,4,5-Trichloro-2,5-cyclohexadiene-1-ol => 2,5-Dichloro-2,5-cyclohexadiene-1,4-diol. 2,4,5-Trichloro-2,5-cyclohexadiene-1-ol + H2O <=> 2,5-Dichloro-2,5-cyclohexadiene-1,4-diol + Hydrochloric acid (R05370, EC 3.8.1.5). Catalysed by haloalkane dehalogenase: dhaAF_2, dhaAF_1.
* beta-1,2,3,4,5,6-Hexachlorocyclohexane => beta-2,3,4,5,6-Pentachlorocyclohexanol. beta-1,2,3,4,5,6-Hexachlorocyclohexane + H2O <=> beta-2,3,4,5,6-Pentachlorocyclohexanol + Hydrochloric acid (R07669, EC 3.8.1.5). Catalysed by haloalkane dehalogenase: dhaAF_2, dhaAF_1.
* beta-2,3,4,5,6-Pentachlorocyclohexanol => beta-2,3,5,6-Tetrachloro-1,4-cyclohexanediol. beta-2,3,4,5,6-Pentachlorocyclohexanol + H2O <=> beta-2,3,5,6-Tetrachloro-1,4-cyclohexanediol + Hydrochloric acid (R07670, EC 3.8.1.5). Catalysed by haloalkane dehalogenase: dhaAF_2, dhaAF_1.
